Glycerophospholipid metabolism in Clostridium disporicum 2789STDY5608827 (part 2 of 2)
Subsystem of AGORA2 Clostridium disporicum 2789STDY5608827, a genome-scale metabolic model of Clostridium disporicum 2789STDY5608827, version 2.01. It holds 174 reactions and 22 genes.

reaction | equation | compartment | EC | gene rule | PMID
DAGK120: diacylglycerol kinase (n-C12:0) | 1,2-Diacyl-sn-glycerol (didodecanoyl, n-C12:0) + ATP => ADP + H+ + 1,2-didodecanoyl-sn-glycerol 3-phosphate | cytosol | 2.7.1.107 | ARA36_RS07095 | -
DASYN120: CDP-diacylglycerol synthetase (n-C12:0) | CTP + H+ + 1,2-didodecanoyl-sn-glycerol 3-phosphate => CDP-1,2-didodecanoylglycerol + Diphosphate | cytosol | 2.7.7.41 | ARA36_RS02060 | -
PGSA120: Phosphatidylglycerol synthase (n-C12:0) | CDP-1,2-didodecanoylglycerol + Glycerol 3-phosphate => CMP + H+ + Phosphatidylglycerophosphate (didodecanoyl, n-C12:0) | cytosol | 2.7.8.5 | ARA36_RS00320 | -
PSSA120: Phosphatidylserine syntase (n-C12:0) | CDP-1,2-didodecanoylglycerol + L-serine => CMP + H+ + phosphatidylserine (didodecanoyl, n-C12:0) | cytosol | 2.7.8.8 | ARA36_RS11840 | -
PSD120: Phosphatidylserine decarboxylase (n-C12:0) | H+ + phosphatidylserine (didodecanoyl, n-C12:0) => CO2 + phosphatidylethanolamine (didodecanoyl, n-C12:0) | cytosol | 4.1.1.65 | ARA36_RS10155 | -
DAGK140: diacylglycerol kinase (n-C14:0) | 1,2-Diacyl-sn-glycerol (ditetradecanoyl, n-C14:0) + ATP => ADP + H+ + 1,2-ditetradecanoyl-sn-glycerol 3-phosphate | cytosol | 2.7.1.107 | ARA36_RS07095 | -
DAGK141: diacylglycerol kinase (n-C14:1) | 1,2-Diacyl-sn-glycerol (ditetradec-7-enoyl, n-C14:1) + ATP => ADP + H+ + 1,2-ditetradec-7-enoyl-sn-glycerol 3-phosphate | cytosol | 2.7.1.107 | ARA36_RS07095 | -
DASYN141: CDP-diacylglycerol synthetase (n-C14:1) | CTP + H+ + 1,2-ditetradec-7-enoyl-sn-glycerol 3-phosphate => CDP-1,2-ditetradec-7-enoylglycerol + Diphosphate | cytosol | 2.7.7.41 | ARA36_RS02060 | -
PGSA141: Phosphatidylglycerol synthase (n-C14:1) | CDP-1,2-ditetradec-7-enoylglycerol + Glycerol 3-phosphate => CMP + H+ + Phosphatidylglycerophosphate (ditetradec-7-enoyl, n-C14:1) | cytosol | 2.7.8.5 | ARA36_RS00320 | -
PSSA141: Phosphatidylserine syntase (n-C14:1) | CDP-1,2-ditetradec-7-enoylglycerol + L-serine => CMP + H+ + phosphatidylserine (ditetradec-7-enoyl, n-C14:1) | cytosol | 2.7.8.8 | ARA36_RS11840 | -
PSD141: Phosphatidylserine decarboxylase (n-C14:1) | H+ + phosphatidylserine (ditetradec-7-enoyl, n-C14:1) => CO2 + phosphatidylethanolamine (ditetradec-7-enoyl, n-C14:1) | cytosol | 4.1.1.65 | ARA36_RS10155 | -
DAGK160: diacylglycerol kinase (n-C16:0) | 1,2-Diacyl-sn-glycerol (dihexadecanoyl, n-C16:0) + ATP => ADP + H+ + 1,2-dihexadecanoyl-sn-glycerol 3-phosphate | cytosol | 2.7.1.107 | ARA36_RS07095 | -
DAGK161: diacylglycerol kinase (n-C16:1) | 1,2-Diacyl-sn-glycerol (dihexadec-9-enoyl, n-C16:1) + ATP => ADP + H+ + 1,2-dihexadec-9-enoyl-sn-glycerol 3-phosphate | cytosol | 2.7.1.107 | ARA36_RS07095 | -
DASYN161: CDP-diacylglycerol synthetase (n-C16:1) | CTP + H+ + 1,2-dihexadec-9-enoyl-sn-glycerol 3-phosphate => CDP-1,2-dihexadec-9-enoylglycerol + Diphosphate | cytosol | 2.7.7.41 | ARA36_RS02060 | -
PGSA161: Phosphatidylglycerol synthase (n-C16:1) | CDP-1,2-dihexadec-9-enoylglycerol + Glycerol 3-phosphate => CMP + H+ + Phosphatidylglycerophosphate (dihexadec-9-enoyl, n-C16:1) | cytosol | 2.7.8.5 | ARA36_RS00320 | -
PSSA161: Phosphatidylserine syntase (n-C16:1) | CDP-1,2-dihexadec-9-enoylglycerol + L-serine => CMP + H+ + phosphatidylserine (dihexadec-9-enoyl, n-C16:1) | cytosol | 2.7.8.8 | ARA36_RS11840 | -
PSD161: Phosphatidylserine decarboxylase (n-C16:1) | H+ + phosphatidylserine (dihexadec-9-enoyl, n-C16:1) => CO2 + phosphatidylethanolamine (dihexadec-9enoyl, n-C16:1) | cytosol | 4.1.1.65 | ARA36_RS10155 | -
DAGK180: diacylglycerol kinase (n-C18:0) | 1,2-Diacyl-sn-glycerol (dioctadecanoyl, n-C18:0) + ATP => ADP + H+ + 1,2-dioctadecanoyl-sn-glycerol 3-phosphate | cytosol | 2.7.1.107 | ARA36_RS07095 | -
DAGK181: diacylglycerol kinase (n-C18:1) | 1,2-Diacyl-sn-glycerol (dioctadec-11-enoyl, n-C18:1) + ATP => ADP + H+ + 1,2-dioctadec-11-enoyl-sn-glycerol 3-phosphate | cytosol | 2.7.1.107 | ARA36_RS07095 | -
DASYN181: CDP-diacylglycerol synthetase (n-C18:1) | CTP + H+ + 1,2-dioctadec-11-enoyl-sn-glycerol 3-phosphate => CDP-1,2-dioctadec-11-enoylglycerol + Diphosphate | cytosol | 2.7.7.41 | ARA36_RS02060 | -
PGSA181: Phosphatidylglycerol synthase (n-C18:1) | CDP-1,2-dioctadec-11-enoylglycerol + Glycerol 3-phosphate => CMP + H+ + Phosphatidylglycerophosphate (dioctadec-11-enoyl, n-C18:1) | cytosol | 2.7.8.5 | ARA36_RS00320 | -
PSSA181: Phosphatidylserine syntase (n-C18:1) | CDP-1,2-dioctadec-11-enoylglycerol + L-serine => CMP + H+ + phosphatidylserine (dioctadec-11-enoyl, n-C18:1) | cytosol | 2.7.8.8 | ARA36_RS11840 | -
PSD181: Phosphatidylserine decarboxylase (n-C18:1) | H+ + phosphatidylserine (dioctadec-11-enoyl, n-C18:1) => CO2 + phosphatidylethanolamine (dioctadec-11-enoyl, n-C18:1) | cytosol | 4.1.1.65 | ARA36_RS10155 | -
GPDDA1: Glycerophosphodiester Phosphodiesterase (Glycerophosphocholine) | sn-Glycero-3-phosphocholine + H2O => Choline + Glycerol 3-phosphate + H+ | cytosol | 3.1.4.2, 3.1.4.46 | ARA36_RS09460 or ARA36_RS16295 | -
G3PAT120: glycerol-3-phosphate acyltransferase (C12:0) | Dodecanoyl-ACP (n-C12:0ACP) + Glycerol 3-phosphate => 1-acyl-sn-glycerol 3-phosphate(2-) + acyl carrier protein | cytosol | 2.3.1.15 | ARA36_RS01935 and ARA36_RS05075 | -
AGPAT120: 1-tetradecanoyl-sn-glycerol 3-phosphate O-acyltransferase (n-C12:0) | 1-acyl-sn-glycerol 3-phosphate(2-) + Dodecanoyl-ACP (n-C12:0ACP) => acyl carrier protein + 1,2-didodecanoyl-sn-glycerol 3-phosphate | cytosol | 2.3.1.51 | ARA36_RS13665 or ARA36_RS11805 or ARA36_RS05985 | -
LPLIPAL1A120: Lysophospholipase L1 (2-acylglycerophosphotidate, n-C12:0) | 1-acyl-sn-glycerol 3-phosphate(2-) + H2O => laurate + Glycerol 3-phosphate + H+ | cytosol | 3.1.1.5 | ARA36_RS02875 or ARA36_RS06085 | -
G3PAT140: glycerol-3-phosphate acyltransferase (C14:0) | Glycerol 3-phosphate + Myristoyl-ACP (n-C14:0ACP) => 1-tetradecanoyl-sn-glycerol 3-phosphate + acyl carrier protein | cytosol | 2.3.1.15 | ARA36_RS05075 and ARA36_RS01935 | -
AGPAT140: 1-tetradecanoyl-sn-glycerol 3-phosphate O-acyltransferase (n-C14:0) | 1-tetradecanoyl-sn-glycerol 3-phosphate + Myristoyl-ACP (n-C14:0ACP) => acyl carrier protein + 1,2-ditetradecanoyl-sn-glycerol 3-phosphate | cytosol | 2.3.1.51 | ARA36_RS13665 or ARA36_RS05985 or ARA36_RS11805 | -
LPLIPAL1A140: Lysophospholipase L1 (2-acylglycerophosphotidate, n-C14:0) | 1-tetradecanoyl-sn-glycerol 3-phosphate + H2O => Glycerol 3-phosphate + H+ + tetradecanoate (n-C14:0) | cytosol | 3.1.1.5 | ARA36_RS02875 or ARA36_RS06085 | -
G3PAT141: glycerol-3-phosphate acyltransferase (C14:1) | Glycerol 3-phosphate + cis-tetradec-7-enoyl-[acyl-carrier protein] (n-C14:1) => 1-tetradec-7-enoyl-sn-glycerol 3-phosphate + acyl carrier protein | cytosol | 2.3.1.15 | ARA36_RS05075 and ARA36_RS01935 | -
AGPAT141: 1-tetradec-7-enoyl-sn-glycerol 3-phosphate O-acyltransferase (n-C14:1) | 1-tetradec-7-enoyl-sn-glycerol 3-phosphate + cis-tetradec-7-enoyl-[acyl-carrier protein] (n-C14:1) => acyl carrier protein + 1,2-ditetradec-7-enoyl-sn-glycerol 3-phosphate | cytosol | 2.3.1.51 | ARA36_RS13665 or ARA36_RS11805 or ARA36_RS05985 | -
LPLIPAL1A141: Lysophospholipase L1 (2-acylglycerophosphotidate, n-C14:1) | 1-tetradec-7-enoyl-sn-glycerol 3-phosphate + H2O => Glycerol 3-phosphate + H+ + tetradecenoate (n-C14:1) | cytosol | 3.1.1.5 | ARA36_RS02875 or ARA36_RS06085 | -
G3PAT160: glycerol-3-phosphate acyltransferase (C16:0) | Glycerol 3-phosphate + Palmitoyl-ACP (n-C16:0ACP) => 1-hexadecanoyl-sn-glycerol 3-phosphate + acyl carrier protein | cytosol | 2.3.1.15 | ARA36_RS05075 and ARA36_RS01935 | -
AGPAT160: 1-hexadecanoyl-sn-glycerol 3-phosphate O-acyltransferase (n-C16:0) | 1-hexadecanoyl-sn-glycerol 3-phosphate + Palmitoyl-ACP (n-C16:0ACP) => acyl carrier protein + 1,2-dihexadecanoyl-sn-glycerol 3-phosphate | cytosol | 2.3.1.51 | ARA36_RS13665 or ARA36_RS11805 or ARA36_RS05985 | -
LPLIPAL1A160: Lysophospholipase L1 (2-acylglycerophosphotidate, n-C16:0) | 1-hexadecanoyl-sn-glycerol 3-phosphate + H2O => Glycerol 3-phosphate + H+ + Hexadecanoate (n-C16:0) | cytosol | 3.1.1.5 | ARA36_RS02875 or ARA36_RS06085 | -
G3PAT161: glycerol-3-phosphate acyltransferase (C16:1) | Glycerol 3-phosphate + cis-hexadec-9-enoyl-[acyl-carrier protein] (n-C16:1) => 1-hexadec-9-enoyl-sn-glycerol 3-phosphate + acyl carrier protein | cytosol | 2.3.1.15 | ARA36_RS01935 and ARA36_RS05075 | -
AGPAT161: 1-hexadec-7-enoyl-sn-glycerol 3-phosphate O-acyltransferase (n-C16:1) | 1-hexadec-9-enoyl-sn-glycerol 3-phosphate + cis-hexadec-9-enoyl-[acyl-carrier protein] (n-C16:1) => acyl carrier protein + 1,2-dihexadec-9-enoyl-sn-glycerol 3-phosphate | cytosol | 2.3.1.51 | ARA36_RS05985 or ARA36_RS11805 or ARA36_RS13665 | -
LPLIPAL1A161: Lysophospholipase L1 (2-acylglycerophosphotidate, n-C16:1) | 1-hexadec-9-enoyl-sn-glycerol 3-phosphate + H2O => Glycerol 3-phosphate + H+ + Hexadecenoate (n-C16:1) | cytosol | 3.1.1.5 | ARA36_RS02875 or ARA36_RS06085 | -
G3PAT180: glycerol-3-phosphate acyltransferase (C18:0) | Glycerol 3-phosphate + Octadecanoyl-ACP (n-C18:0ACP) => 1-octadecanoyl-sn-glycerol 3-phosphate + acyl carrier protein | cytosol | 2.3.1.15 | ARA36_RS01935 and ARA36_RS05075 | -
AGPAT180: 1-octadecanoyl-sn-glycerol 3-phosphate O-acyltransferase (n-C18:0) | 1-octadecanoyl-sn-glycerol 3-phosphate + Octadecanoyl-ACP (n-C18:0ACP) => acyl carrier protein + 1,2-dioctadecanoyl-sn-glycerol 3-phosphate | cytosol | 2.3.1.51 | ARA36_RS13665 or ARA36_RS11805 or ARA36_RS05985 | -
LPLIPAL1A180: Lysophospholipase L1 (2-acylglycerophosphotidate, n-C18:0) | 1-octadecanoyl-sn-glycerol 3-phosphate + H2O => Glycerol 3-phosphate + H+ + octadecanoate (n-C18:0) | cytosol | 3.1.1.5 | ARA36_RS02875 or ARA36_RS06085 | -
G3PAT181: glycerol-3-phosphate acyltransferase (C18:1) | Glycerol 3-phosphate + cis-octadec-11-enoyl-[acyl-carrier protein] (n-C18:1) => 1-octadec-11-enoyl-sn-glycerol 3-phosphate + acyl carrier protein | cytosol | 2.3.1.15 | ARA36_RS01935 and ARA36_RS05075 | -
AGPAT181: 1-octadec-7-enoyl-sn-glycerol 3-phosphate O-acyltransferase (n-C18:1) | 1-octadec-11-enoyl-sn-glycerol 3-phosphate + cis-octadec-11-enoyl-[acyl-carrier protein] (n-C18:1) => acyl carrier protein + 1,2-dioctadec-11-enoyl-sn-glycerol 3-phosphate | cytosol | 2.3.1.51 | ARA36_RS11805 or ARA36_RS05985 or ARA36_RS13665 | -
LPLIPAL1A181: Lysophospholipase L1 (2-acylglycerophosphotidate, n-C18:1) | 1-octadec-11-enoyl-sn-glycerol 3-phosphate + H2O => Glycerol 3-phosphate + H+ + octadecenoate (n-C18:1) | cytosol | 3.1.1.5 | ARA36_RS02875 or ARA36_RS06085 | -
G3PCT: glycerol-3-phosphate cytidylyltransferase | CTP + Glycerol 3-phosphate + H+ => CDPglycerol + Diphosphate | cytosol | 2.7.7.39 | - | -
G3PD1: Glycerol-3-Phosphate Dehydrogenase (NAD) | Glycerol 3-phosphate + NAD+ <=> Dihydroxyacetone phosphate + H+ + NADH | cytosol | 1.1.1.94 | ARA36_RS01765 | -
ALKP: Alkaline Phosphatase | Dihydroxyacetone phosphate + H2O => glycerone + phosphate | cytosol | 3.1.3.1 | ARA36_RS13050 | -
G3PD2: glycerol-3-phosphate dehydrogenase (NADP) | Glycerol 3-phosphate + NADP+ => Dihydroxyacetone phosphate + H+ + NADPH | cytosol | 1.1.1.94 | ARA36_RS01765 | -
IAPDGK: anteisopentadecanoyl-Diacylglycerol kinase | 1,2-Dianteisopentadecanoyl-sn-glycerol + ATP => ADP + H+ + 1,2-dianteisopentadecanoyl-sn-glycerol 3-phosphate (12-methyl-tetradecanoyl, anteiso-C15) | cytosol | 2.7.1.107 | ARA36_RS07095 | -
IHXDGK: isohexadecanoyl-Diacylglycerol kinase | 1,2-Diisohexadecanoyl-sn-glycerol + ATP => ADP + H+ + 1,2-diisohexadecanoyl-sn-glycerol 3-phosphate (14-methyl-pentadecanoyl, iso-C16) | cytosol | 2.7.1.107 | ARA36_RS07095 | -
IPDGK: isopentadecanoyl-Diacylglycerol kinase | 1,2-Diisopentadecanoyl-sn-glycerol + ATP => ADP + H+ + 1,2-diisopentadecanoyl-sn-glycerol 3-phosphate (13-methyl-tetradecanoyl, iso-C15) | cytosol | 2.7.1.107 | ARA36_RS07095 | -
ITDGK: isotetradecanoyl-Diacylglycerol kinase | 1,2-Diisotetradecanoyl-sn-glycerol + ATP => ADP + H+ + 1,2-diisotetradecanoyl-sn-glycerol 3-phosphate (12-methyl-tridecanoyl, iso-C14) | cytosol | 2.7.1.107 | ARA36_RS07095 | -
LPLIPAL1E120: Lysophospholipase L1 (2-acylglycerophosphoethanolamine, n-C12:0) | 1-Acyl-sn-glycero-3-phosphoethanolamine (n-C12:0) + H2O => laurate + sn-Glycero-3-phosphoethanolamine + H+ | cytosol | 3.1.1.5 | ARA36_RS02875 or ARA36_RS06085 | -
GPDDA2: Glycerophosphodiester phosphodiesterase (Glycerophosphoethanolamine) | sn-Glycero-3-phosphoethanolamine + H2O => Ethanolamine + Glycerol 3-phosphate + H+ | cytosol | 3.1.4.46 | ARA36_RS09460 or ARA36_RS16295 | -
LPLIPAL1E140: Lysophospholipase L1 (2-acylglycerophosphoethanolamine, n-C14:0) | 1-Acyl-sn-glycero-3-phosphoethanolamine (n-C14:0) + H2O => sn-Glycero-3-phosphoethanolamine + H+ + tetradecanoate (n-C14:0) | cytosol | 3.1.1.5 | ARA36_RS02875 or ARA36_RS06085 | -
LPLIPAL1E141: Lysophospholipase L1 (2-acylglycerophosphoethanolamine, n-C14:1) | 1-Acyl-sn-glycero-3-phosphoethanolamine (n-C14:1) + H2O => sn-Glycero-3-phosphoethanolamine + H+ + tetradecenoate (n-C14:1) | cytosol | 3.1.1.5 | ARA36_RS02875 or ARA36_RS06085 | -
LPLIPAL1E160: Lysophospholipase L1 (2-acylglycerophosphoethanolamine, n-C16:0) | 1-Acyl-sn-glycero-3-phosphoethanolamine (n-C16:0) + H2O => sn-Glycero-3-phosphoethanolamine + H+ + Hexadecanoate (n-C16:0) | cytosol | 3.1.1.5 | ARA36_RS02875 or ARA36_RS06085 | -
LPLIPAL1E161: Lysophospholipase L1 (2-acylglycerophosphoethanolamine, n-C16:1) | 1-Acyl-sn-glycero-3-phosphoethanolamine (n-C16:1) + H2O => sn-Glycero-3-phosphoethanolamine + H+ + Hexadecenoate (n-C16:1) | cytosol | 3.1.1.5 | ARA36_RS02875 or ARA36_RS06085 | -
LPLIPAL1E180: Lysophospholipase L1 (2-acylglycerophosphoethanolamine, n-C18:0) | 1-Acyl-sn-glycero-3-phosphoethanolamine (n-C18:0) + H2O => sn-Glycero-3-phosphoethanolamine + H+ + octadecanoate (n-C18:0) | cytosol | 3.1.1.5 | ARA36_RS02875 or ARA36_RS06085 | -
LPLIPAL1E181: Lysophospholipase L1 (2-acylglycerophosphoethanolamine, n-C18:1) | 1-Acyl-sn-glycero-3-phosphoethanolamine (n-C18:1) + H2O => sn-Glycero-3-phosphoethanolamine + H+ + octadecenoate (n-C18:1) | cytosol | 3.1.1.5 | ARA36_RS02875 or ARA36_RS06085 | -
LPLIPAL1G120: Lysophospholipase L1 (2-acylglycerophosphoglycerol, n-C12:0) | 1-Acyl-sn-glycero-3-phosphoglycerol (n-C12:0) + H2O => laurate + Glycerophosphoglycerol + H+ | cytosol | 3.1.1.5 | ARA36_RS02875 or ARA36_RS06085 | -
GPDDA4: Glycerophosphodiester phosphodiesterase (Glycerophosphoglycerol) | Glycerophosphoglycerol + H2O => Glycerol 3-phosphate + Glycerol + H+ | cytosol | 3.1.4.46 | ARA36_RS09460 or ARA36_RS16295 | -
LPLIPAL1G140: Lysophospholipase L1 (2-acylglycerophosphoglycerol, n-C14:0) | 1-Acyl-sn-glycero-3-phosphoglycerol (n-C14:0) + H2O => Glycerophosphoglycerol + H+ + tetradecanoate (n-C14:0) | cytosol | 3.1.1.5 | ARA36_RS02875 or ARA36_RS06085 | -
LPLIPAL1G141: Lysophospholipase L1 (2-acylglycerophosphoglycerol, n-C14:1) | 1-Acyl-sn-glycero-3-phosphoglycerol (n-C14:1) + H2O => Glycerophosphoglycerol + H+ + tetradecenoate (n-C14:1) | cytosol | 3.1.1.5 | ARA36_RS02875 or ARA36_RS06085 | -
LPLIPAL1G160: Lysophospholipase L1 (2-acylglycerophosphoglycerol, n-C16:0) | 1-Acyl-sn-glycero-3-phosphoglycerol (n-C16:0) + H2O => Glycerophosphoglycerol + H+ + Hexadecanoate (n-C16:0) | cytosol | 3.1.1.5 | ARA36_RS02875 or ARA36_RS06085 | -
LPLIPAL1G161: Lysophospholipase L1 (2-acylglycerophosphoglycerol, n-C16:1) | 1-Acyl-sn-glycero-3-phosphoglycerol (n-C16:1) + H2O => Glycerophosphoglycerol + H+ + Hexadecenoate (n-C16:1) | cytosol | 3.1.1.5 | ARA36_RS02875 or ARA36_RS06085 | -
LPLIPAL1G180: Lysophospholipase L1 (2-acylglycerophosphoglycerol, n-C18:0) | 1-Acyl-sn-glycero-3-phosphoglycerol (n-C18:0) + H2O => Glycerophosphoglycerol + H+ + octadecanoate (n-C18:0) | cytosol | 3.1.1.5 | ARA36_RS02875 or ARA36_RS06085 | -
LPLIPAL1G181: Lysophospholipase L1 (2-acylglycerophosphoglycerol, n-C18:1) | 1-Acyl-sn-glycero-3-phosphoglycerol (n-C18:1) + H2O => Glycerophosphoglycerol + H+ + octadecenoate (n-C18:1) | cytosol | 3.1.1.5 | ARA36_RS02875 or ARA36_RS06085 | -
LPLIPAL2A120: Lysophospholipase L2 (2-acylglycerophosphotidate, n-C12:0) | 2-dodecanoyl-sn-glycerol 3-phosphate + H2O => laurate + Glycerol 3-phosphate + 2 H+ | cytosol | 3.1.1.5 | ARA36_RS02875 or ARA36_RS06085 | -
LPLIPAL2A140: Lysophospholipase L2 (2-acylglycerophosphotidate, n-C14:0) | 2-tetradecanoyl-sn-glycerol 3-phosphate + H2O => Glycerol 3-phosphate + 2 H+ + tetradecanoate (n-C14:0) | cytosol | 3.1.1.5 | ARA36_RS02875 or ARA36_RS06085 | -
LPLIPAL2A141: Lysophospholipase L2 (2-acylglycerophosphotidate, n-C14:1) | 2-tetradec-7-enoyl-sn-glycerol 3-phosphate + H2O => Glycerol 3-phosphate + 2 H+ + tetradecenoate (n-C14:1) | cytosol | 3.1.1.5 | ARA36_RS02875 or ARA36_RS06085 | -
LPLIPAL2A160: Lysophospholipase L2 (2-acylglycerophosphotidate, n-C16:0) | 2-hexadecanoyl-sn-glycerol 3-phosphate + H2O => Glycerol 3-phosphate + 2 H+ + Hexadecanoate (n-C16:0) | cytosol | 3.1.1.5 | ARA36_RS02875 or ARA36_RS06085 | -
LPLIPAL2A161: Lysophospholipase L2 (2-acylglycerophosphotidate, n-C16:1) | 2-hexadec-9-enoyl-sn-glycerol 3-phosphate + H2O => Glycerol 3-phosphate + 2 H+ + Hexadecenoate (n-C16:1) | cytosol | 3.1.1.5 | ARA36_RS02875 or ARA36_RS06085 | -
LPLIPAL2A180: Lysophospholipase L2 (2-acylglycerophosphotidate, n-C18:0) | 2-octadecanoyl-sn-glycerol 3-phosphate + H2O => Glycerol 3-phosphate + 2 H+ + octadecanoate (n-C18:0) | cytosol | 3.1.1.5 | ARA36_RS02875 or ARA36_RS06085 | -
LPLIPAL2A181: Lysophospholipase L2 (2-acylglycerophosphotidate, n-C18:1) | 2-octadec-11-enoyl-sn-glycerol 3-phosphate + H2O => Glycerol 3-phosphate + 2 H+ + octadecenoate (n-C18:1) | cytosol | 3.1.1.5 | ARA36_RS02875 or ARA36_RS06085 | -
LPLIPAL2E120: Lysophospholipase L2 (2-acylglycerophosphoethanolamine, n-C12:0) | 2-Acyl-sn-glycero-3-phosphoethanolamine (n-C12:0) + H2O => laurate + sn-Glycero-3-phosphoethanolamine + H+ | cytosol | 3.1.1.5 | ARA36_RS02875 or ARA36_RS06085 | -
LPLIPAL2E140: Lysophospholipase L2 (2-acylglycerophosphoethanolamine, n-C14:0) | 2-Acyl-sn-glycero-3-phosphoethanolamine (n-C14:0) + H2O => sn-Glycero-3-phosphoethanolamine + H+ + tetradecanoate (n-C14:0) | cytosol | 3.1.1.5 | ARA36_RS02875 or ARA36_RS06085 | -
LPLIPAL2E141: Lysophospholipase L2 (2-acylglycerophosphoethanolamine, n-C14:1) | 2-Acyl-sn-glycero-3-phosphoethanolamine (n-C14:1) + H2O => sn-Glycero-3-phosphoethanolamine + H+ + tetradecenoate (n-C14:1) | cytosol | 3.1.1.5 | ARA36_RS02875 or ARA36_RS06085 | -
LPLIPAL2E160: Lysophospholipase L2 (2-acylglycerophosphoethanolamine, n-C16:0) | 2-Acyl-sn-glycero-3-phosphoethanolamine (n-C16:0) + H2O => sn-Glycero-3-phosphoethanolamine + H+ + Hexadecanoate (n-C16:0) | cytosol | 3.1.1.5 | ARA36_RS02875 or ARA36_RS06085 | -
LPLIPAL2E161: Lysophospholipase L2 (2-acylglycerophosphoethanolamine, n-C16:1) | 2-Acyl-sn-glycero-3-phosphoethanolamine (n-C16:1) + H2O => sn-Glycero-3-phosphoethanolamine + H+ + Hexadecenoate (n-C16:1) | cytosol | 3.1.1.5 | ARA36_RS02875 or ARA36_RS06085 | -
LPLIPAL2E180: Lysophospholipase L2 (2-acylglycerophosphoethanolamine, n-C18:0) | 2-Acyl-sn-glycero-3-phosphoethanolamine (n-C18:0) + H2O => sn-Glycero-3-phosphoethanolamine + H+ + octadecanoate (n-C18:0) | cytosol | 3.1.1.5 | ARA36_RS02875 or ARA36_RS06085 | -
LPLIPAL2E181: Lysophospholipase L2 (2-acylglycerophosphoethanolamine, n-C18:1) | 2-Acyl-sn-glycero-3-phosphoethanolamine (n-C18:1) + H2O => sn-Glycero-3-phosphoethanolamine + H+ + octadecenoate (n-C18:1) | cytosol | 3.1.1.5 | ARA36_RS02875 or ARA36_RS06085 | -
LPLIPAL2G120: Lysophospholipase L2 (2-acylglycerophosphoglycerol, n-C12:0) | 2-Acyl-sn-glycero-3-phosphoglycerol (n-C12:0) + H2O => laurate + Glycerophosphoglycerol + H+ | cytosol | 3.1.1.5 | ARA36_RS02875 or ARA36_RS06085 | -
LPLIPAL2G140: Lysophospholipase L2 (2-acylglycerophosphoglycerol, n-C14:0) | 2-Acyl-sn-glycero-3-phosphoglycerol (n-C14:0) + H2O => Glycerophosphoglycerol + H+ + tetradecanoate (n-C14:0) | cytosol | 3.1.1.5 | ARA36_RS02875 or ARA36_RS06085 | -
LPLIPAL2G141: Lysophospholipase L2 (2-acylglycerophosphoglycerol, n-C14:1) | 2-Acyl-sn-glycero-3-phosphoglycerol (n-C14:1) + H2O => Glycerophosphoglycerol + H+ + tetradecenoate (n-C14:1) | cytosol | 3.1.1.5 | ARA36_RS02875 or ARA36_RS06085 | -
LPLIPAL2G160: Lysophospholipase L2 (2-acylglycerophosphoglycerol, n-C16:0) | 2-Acyl-sn-glycero-3-phosphoglycerol (n-C16:0) + H2O => Glycerophosphoglycerol + H+ + Hexadecanoate (n-C16:0) | cytosol | 3.1.1.5 | ARA36_RS02875 or ARA36_RS06085 | -
LPLIPAL2G161: Lysophospholipase L2 (2-acylglycerophosphoglycerol, n-C16:1) | 2-Acyl-sn-glycero-3-phosphoglycerol (n-C16:1) + H2O => Glycerophosphoglycerol + H+ + Hexadecenoate (n-C16:1) | cytosol | 3.1.1.5 | ARA36_RS02875 or ARA36_RS06085 | -
LPLIPAL2G180: Lysophospholipase L2 (2-acylglycerophosphoglycerol, n-C18:0) | 2-Acyl-sn-glycero-3-phosphoglycerol (n-C18:0) + H2O => Glycerophosphoglycerol + H+ + octadecanoate (n-C18:0) | cytosol | 3.1.1.5 | ARA36_RS02875 or ARA36_RS06085 | -
LPLIPAL2G181: Lysophospholipase L2 (2-acylglycerophosphoglycerol, n-C18:1) | 2-Acyl-sn-glycero-3-phosphoglycerol (n-C18:1) + H2O => Glycerophosphoglycerol + H+ + octadecenoate (n-C18:1) | cytosol | 3.1.1.5 | ARA36_RS02875 or ARA36_RS06085 | -